Gut microbiome atlas model msp_1831: Reactions with no subsystem (part 1 of 3)
Organism: unclassified Lachnospiraceae (metagenomic species pangenome msp_1831)
474 reactions.

reaction | equation | compartment | EC | gene rule | PMID
4-(4-Deoxy-beta-D-gluc-4-enuronosyl)-D-galacturonate lyase | 4-(4-Deoxy-beta-D-gluc-4-enuronosyl)-D-galacturonate -> 2 5-Dehydro-4-deoxy-D-glucuronate | cytosol | 4.2.2.6 | - | -
CoA:NAD+ oxidoreductase | NADH + H+ + CoA-disulfide -> NAD + 2 CoA | cytosol | 1.8.1.14 | - | -
Triphosphate phosphohydrolase | Phosphate + PPi -> H2O + Triphosphate | cytosol | 3.6.1.25, 3.6.1.1 | - | -
ATP:polyphosphate phosphotransferase | ADP + H+ + Triphosphate -> ATP + PPi | cytosol | 2.7.4.1 | - | -
adenylate kinase (Inorganic triphosphate) | AMP + H+ + Triphosphate <-> ADP + PPi | cytosol | 2.7.4.3 | - | -
Adenosine 3',5'-bisphosphate 3'(2')-phosphohydrolase | H2O + Adenosine 3-5-bisphosphate -> Phosphate + AMP + H+ | cytosol | 3.1.3.7 | - | -
Acetyl-CoA:glycine C-acetyltransferase | CoA + 2-Amino-acetoacetate -> Acetyl-CoA + Glycine | cytosol | 2.3.1.29 | - | -
Acetyl-CoA:maltose O-acetyltransferase | Acetyl-CoA + Maltose -> CoA + Acetyl-maltose | cytosol | 2.3.1.79 | - | -
dTDP-4-acetamido-4,6-dideoxy-D-glucose:2-oxoglutarate | CoA + 2-Oxoglutarate + H+ + dTDP-4-acetamido-4,6-dideoxy-D-glucose <-> Acetyl-CoA + L-Glutamate + dTDP-4-oxo-6-deoxy-D-glucose | cytosol | 2.6.1.33 | - | -
Acetyl-CoA:chloramphenicol O3-acetyltransferase | Acetyl-CoA + Chloramphenicol -> CoA + Chloramphenicol 3-acetate | cytosol | 2.3.1.28 | - | -
Acyl-CoA:acetate CoA-transferase | Acetate + Acyl-CoA <-> Acetyl-CoA + Alkanate | cytosol | 2.8.3.8 | - | -
Acyl-CoA:beta-D-galactoside 6-acetyltransferase | Acetyl-CoA + beta-D-Galactoside -> CoA + 6-Acetyl-beta-D-galactoside | cytosol | 2.3.1.18 | - | -
Acetyl-CoA:2-deoxystreptamine-antibiotic N3'-acetyltransferase | Acetyl-CoA + 2-Deoxystreptamine antibiotic -> CoA + N3'-Acetyl-2-deoxystreptamine antibiotic | cytosol | 2.3.1.81 | - | -
Acetyl-CoA:carbon-dioxide ligase (ADP-forming) | Acetyl-CoA + Carboxybiotin-carboxyl-carrier protein -> Malonyl-CoA + Holo-[carboxylase] | cytosol | 6.4.1.2 | - | -
Biomass_Bacteria | 54.613 H2O + 59.98 ATP + 0.001787 NAD + 4.5e-05 NADH + 0.000335 NADPH + 0.000112 NADP + 0.000168 CoA + 0.01128 NH3 + 0.000223 FAD + 0.000223 Pyridoxal phosphate + 0.000223 S-Adenosyl-L-methionine + 0.000279 Acetyl-CoA + 0.2557 L-Glutamate + 0.000223 Heme + 0.003008 Mn2+ + 0.5953 Glycine + 0.003008 Zn2+ + 0.4991 L-Alanine + 0.2091 GTP + 0.3334 L-Lysine + 0.2342 L-Aspartate + 0.000223 GSH + 0.00376 Sulfate + 0.2874 L-Arginine + 0.1298 CTP + 0.2557 L-Glutamine + 0.2097 L-Serine + 0.000223 TPP + 0.003008 Cu2+ + 0.1493 L-Methionine + 0.1401 UTP + 0.004512 Ca2+ + 0.05523 L-Tryptophan + 0.18 L-Phenylalanine + 0.134 L-Tyrosine + 3.1e-05 Malonyl-CoA + 9.8e-05 Succinyl-CoA + 0.08899 L-Cysteine + 0.000223 Tetrahydrofolate + 0.004512 Cl- + 0.4378 L-Leucine + 0.02481 dATP + 0.03327 Putrescine + 0.0921 L-Histidine + 0.000223 5-10-Methylenetetrahydrofolate + 0.2148 L-Proline + 0.2342 L-Asparagine + 0.003008 Co2+ + 0.4119 L-Valine + 0.2465 L-Threonine + 0.000223 10-Formyltetrahydrofolate + 0.000223 Chorismate + 0.000223 Riboflavin + 0.02561 dGTP + 0.007519 Mg + 0.006744 Spermidine + 0.2823 L-Isoleucine + 0.000223 5-Methyltetrahydrofolate + 0.02561 dCTP + 0.02481 TTP + 0.000223 Siroheme + 5.5e-05 Bactoprenyl diphosphate + 0.006767 Fe2+ + 0.006767 fe3 + 0.001345 two linked disacharide tripeptide murein units (uncrosslinked, middle of chain) + 0.000605 two disacharide linked murein units, tripeptide crosslinked tetrapeptide (A2pm->D-ala) (middle of chain) + 0.005381 two linked disacharide tetrapeptide murein units (uncrosslinked, middle of chain) + 0.005448 two disacharide linked murein units, tetrapeptide corsslinked tetrapeptide (A2pm->D-ala) (middle of chain) + 0.000673 three disacharide linked murein units (tetrapeptide crosslinked tetrapeptide (A2pm->D-ala) & tetrapeptide corsslinked tetrapeptide (A2pm->D-ala)) (middle of chain) -> 59.81 ADP + 58.8062 Phosphate + 0.7498 PPi + 59.81 H+ + Biomass | cytosol | - | - | -
biotin-carboxyl-carrier-protein:carbon-dioxide ligase (ADP-forming) | ATP + H2CO3 + Holo-[carboxylase] <-> ADP + Phosphate + H+ + Carboxybiotin-carboxyl-carrier protein | cytosol | 6.3.4.14 | - | -
D-glucose O-acetyltransferase | Acetyl-CoA + D-Glucose -> CoA + 6-Acetyl-D-glucose | cytosol | 2.3.1.79 | - | -
Acetyl-CoA:hexanoate-CoA transferase | Acetyl-CoA + Hexanoate <-> Acetate + Hexanoyl-CoA | cytosol | 2.8.3.8 | - | -
Spermidine acetyltransferase (N8) | Acetyl-CoA + Spermidine -> CoA + H+ + N8-Acetylspermidine | cytosol | 2.3.1.57 | - | -
Spermidine acetyltransferase (spermine) | 2 Acetyl-CoA + Spermine -> 2 CoA + 2 H+ + N1,N12-Diacetylspermine | cytosol | 2.3.1.57 | - | -
acetyl-CoA:phosphinothricin N-acetyltransferase | Acetyl-CoA + Phosphinothricin <-> CoA + N-Acetylphinothricin | cytosol | 2.3.1.183 | - | -
10-Formyltetrahydrofolate:L-glutamate ligase (ADP-forming) | ATP + L-Glutamate + 10-Formyltetrahydrofolate -> ADP + Phosphate + H+ + 10-Formyl-THF-L-glutamate | cytosol | 6.3.2.12, 6.3.2.17 | - | -
10-Formyltetrahydrofolyl L-glutamate:L-glutamate gamma-ligase | ATP + L-Glutamate + 10-Formyl-THF-L-glutamate -> ADP + Phosphate + H+ + 10-Formyl-THF-polyglutamate | cytosol | 6.3.2.17 | - | -
4-Hydroxy-L-glutamate:2-oxoglutarate aminotransferase | 2-Oxoglutarate + 4-Hydroxy-L-glutamate <-> L-Glutamate + 4-Hydroxy-2-oxoglutarate | cytosol | 2.6.1.23, 2.6.1.1 | - | -
L-Glutamate:ferredoxin oxidoreductase (transaminating) | 2 L-Glutamate + Oxidizedferredoxin <-> 2-Oxoglutarate + L-Glutamine + 2 H+ + Reducedferredoxin | cytosol | 1.4.7.1 | - | -
Oxalosuccinate:NADP+ oxidoreductase (decarboxylating) | NADPH + CO2 + 2-Oxoglutarate -> NADP + 2 H+ + Oxalosuccinate | cytosol | 1.1.1.42 | - | -
rxn11732 | NADH + 2-Oxoglutarate + H+ -> NAD + 2-Hydroxyglutarate | cytosol | 1.1.1.95 | - | -
Ferredoxin:NADP+ oxidoreductase | NADP + H+ + Reducedferredoxin <-> NADPH + Oxidizedferredoxin | cytosol | 1.18.1.2 | - | -
Reduced ferredoxin:H+ oxidoreductase | 2 Oxidizedferredoxin + H2 -> 2 H+ + 2 Reducedferredoxin | cytosol | 1.12.7.2 | - | -
2-oxobutanoate:ferredoxin 2-oxidoreductase (CoA-propionylating) | CoA + 2-Oxobutyrate + Oxidizedferredoxin <-> CO2 + H+ + Propionyl-CoA + Reducedferredoxin | cytosol | 1.2.7.1, 1.2.7.2 | - | -
rxn05938 | CoA + Pyruvate + Oxidizedferredoxin -> CO2 + Acetyl-CoA + H+ + Reducedferredoxin | cytosol | 1.2.7.1 | - | -
rxn04286 | dTDP-4-oxo-6-deoxy-D-glucose <-> dTDP-3-oxo-6-deoxy-D-glucose | cytosol | - | - | -
Glycodeoxycholate amidohydrolase | H2O + Glycodeoxycholate <-> Glycine + Deoxycholate | cytosol | 3.5.1.24 | - | -
acetyl-phosphate ammonia:thioredoxin disulfide | Phosphate + Glycine + 2 H+ + trdrd -> H2O + NH3 + Acetylphosphate + trdox | cytosol | 1.21.4.2 | - | -
acetyl-phosphate methylamine:thioredoxin disulfide | H2O + Methanamine + Acetylphosphate + trdox <-> Phosphate + 2 H+ + Sarcosine + trdrd | cytosol | 1.21.4.3 | - | -
cysteine synthase (Thiosulfate) | H2S2O3 + O-Acetyl-L-serine + trdrd -> Acetate + Sulfite + L-Cysteine + trdox | cytosol | 4.2.99.8, 2.5.1.47, 2.5.1.49 | - | -
phosphopantothenate-cysteine ligase | CTP + L-Cysteine + 4-phosphopantothenate -> Phosphate + H+ + CDP + (R)-4'-Phosphopantothenoyl-L-cysteine | cytosol | 6.3.2.5 | - | -
CTP:pyruvate O2-phosphotransferase | Phosphoenolpyruvate + CDP -> Pyruvate + CTP | cytosol | 2.7.1.40 | - | -
Cystathionine L-homocysteine-lyase (deaminating) | H2O + Cystathionine <-> NH3 + Pyruvate + Homocysteine | cytosol | 4.4.1.8 | - | -
2-Acetolactate pyruvate-lyase (carboxylating) | TPP + ALCTT <-> Pyruvate + 2-Hydroxyethyl-ThPP | cytosol | 2.2.1.6 | - | -
Phosphoenolpyruvate:protein-L-histidine N-pros-phosphotransferase | Pyruvate + H+ + Protein N-pros-phosphohistidine -> Phosphoenolpyruvate + Protein histidine | cytosol | 2.7.3.9 | - | -
UTP:pyruvate O2-phosphotransferase | UDP + Phosphoenolpyruvate -> Pyruvate + UTP | cytosol | 2.7.1.40 | - | -
PDH2 | CoA + Pyruvate + FMN + H+ -> CO2 + Acetyl-CoA + FMNH2 | cytosol | 1.2.7.1 | - | -
TMDSf | 5-10-Methylenetetrahydrofolate + dUMP + FMNH2 <-> FMN + Tetrahydrofolate + dTMP | cytosol | 2.1.1.45 | - | -
5,6,7,8-Tetrahydrofolate:NAD+ oxidoreductase | NAD + Tetrahydrofolate -> NADH + 3 H+ + Folate | cytosol | 1.5.1.3 | - | -
5,6,7,8-Tetrahydrofolate:NADP+ oxidoreductase | NADP + Tetrahydrofolate -> NADPH + 3 H+ + Folate | cytosol | 1.5.1.3 | - | -
Hypothetical enzyme | H2O + Pyruvate + Glyceraldehyde3-phosphate -> Phosphate + CO2 + 1-Deoxy-D-xylulose | cytosol | - | - | -
thiazole synthesis from xylulose | L-Tyrosine + L-Cysteine + 1-Deoxy-D-xylulose -> H2O + CO2 + NH3 + Pyruvate + 2 H+ + 4-Methyl-5--2-hydroxyethyl-thiazole + 4-Hydroxy-benzylalcohol | cytosol | - | - | -
rxn90004 | Pyruvate + dCTP <-> Phosphoenolpyruvate + dCDP | cytosol | 2.7.1.40 | - | -
ITP:pyruvate O2-phosphotransferase | Phosphoenolpyruvate + IDP -> Pyruvate + ITP | cytosol | 2.7.1.40 | - | -
rxn90005 | Pyruvate + TTP <-> Phosphoenolpyruvate + dTDP | cytosol | 2.7.1.40 | - | -
ITP:D-fructose-6-phosphate 1-phosphotransferase | ITP + D-fructose-6-phosphate -> IDP + D-fructose-1,6-bisphosphate | cytosol | 2.7.1.11 | - | -
adentylate kinase (ITP) | AMP + ITP <-> ADP + IDP | cytosol | 2.7.4.3 | - | -
ITP:Sedoheptulose 7-phosphate 1-phosphotransferase | ITP + Sedoheptulose7-phosphate -> IDP + Sedoheptulose 1,7-bisphosphate | cytosol | 2.7.1.11 | - | -
4-hydroxy-benzyl-alcohol dehydrogenase | NAD + 4-Hydroxy-benzylalcohol <-> NADH + H+ + p-Hydroxybenzaldehyde | cytosol | - | - | -
UTP:D-fructose-6-phosphate 1-phosphotransferase | UTP + D-fructose-6-phosphate -> UDP + D-fructose-1,6-bisphosphate | cytosol | 2.7.1.11 | - | -
UTP:Sedoheptulose 7-phosphate 1-phosphotransferase | UTP + Sedoheptulose7-phosphate -> UDP + Sedoheptulose 1,7-bisphosphate | cytosol | 2.7.1.11 | - | -
UDP-N-acetylglucosamine diphosphorylase | UTP + N-Acetyl-D-glucosamine1-phosphate <-> PPi + UDP-N-acetyl-D-galactosamine | cytosol | 2.7.7.23 | - | -
UDP-N-acetyl-D-galactosamine pyrophosphohydrolase (periplasm) | H2O + UDP-N-acetyl-D-galactosamine -> UMP + N-Acetyl-D-galactosamine 1-phosphate | cytosol | 3.6.1.45 | - | -
UDPMurAc(oyl-L-Ala-D-gamma-Glu-L-Lys-D-Ala-D-Ala):undecaprenyl- | Undecaprenylphosphate + UDP-N-acetylmuramoyl-L-alanyl-D-glutamyl-L-lysyl-D-alanyl-D-alanine <-> UMP + N-acetylmuramoyl-L-alanyl-D-glutamyl-L-lysyl-D-alanyl-D-alanine-diphosphoundecaprenol | cytosol | 2.7.8.13 | - | -
UDP-N-acetylglucosamine-N-acetylmuramyl-(pentapeptide)pyrophosphoryl-undecaprenol N-acetylglucosamine transferase | UDP-N-acetylglucosamine + N-acetylmuramoyl-L-alanyl-D-glutamyl-L-lysyl-D-alanyl-D-alanine-diphosphoundecaprenol <-> UDP + Undecaprenyl-diphospho-N-acetylmuramoyl-(N-acetylglucosamine)-L-alanyl-D-glutamyl-L-lysyl-D-alanyl-D-alanine | cytosol | 2.4.1.227 | - | -
Undecaprenyl-diphospho-N-acetylmuramoyl-(N-acetylglucosamine)- | ATP + NH3 + Undecaprenyl-diphospho-N-acetylmuramoyl-(N-acetylglucosamine)-L-alanyl-D-glutamyl-L-lysyl-D-alanyl-D-alanine -> ADP + Phosphate + H+ + Undecaprenyl-diphospho-N-acetylmuramoyl-(N-acetylglucosamine)-L-alanyl-D-glutaminyl-L-lysyl-D-alanyl-D-alanine | cytosol | 6.3.1.2 | - | -
N-acetyl-D-galactosamine 1-phosphatase (periplasm) | H2O + N-Acetyl-D-galactosamine 1-phosphate -> Phosphate + H+ + N-Acetyl-D-chondrosamine | cytosol | 3.1.3.10 | - | -
(S)-2-Aceto-2-hydroxybutanoate pyruvate-lyase (carboxylating) | 2-Oxobutyrate + 2-Hydroxyethyl-ThPP -> TPP + 2-Aceto-2-hydroxybutanoate | cytosol | 2.2.1.6 | - | -
D-xylulose-5-phosphate:thiamin diphosphate | TPP + D-Xylulose5-phosphate <-> Glyceraldehyde3-phosphate + 2-(1,2-Dihydroxyethyl)-TPP | cytosol | 2.2.1.1, 2.2.1.3 | - | -
D-Sedoheptulose-7-phosphate:thiamin diphosphate | TPP + Sedoheptulose7-phosphate <-> ribose-5-phosphate + 2-(1,2-Dihydroxyethyl)-TPP | cytosol | 2.2.1.1 | - | -
thiamin diphosphatase, extracellular | 2 H2O + TPP -> 2 Phosphate + 2 H+ + Thiamin | cytosol | 3.1.3.2 | - | -
CTP:D-fructose-6-phosphate 1-phosphotransferase | CTP + D-fructose-6-phosphate -> CDP + D-fructose-1,6-bisphosphate | cytosol | 2.7.1.11 | - | -
CTP:Sedoheptulose 7-phosphate 1-phosphotransferase | CTP + Sedoheptulose7-phosphate -> CDP + Sedoheptulose 1,7-bisphosphate | cytosol | 2.7.1.11 | - | -
CTP:N-acylneuraminate cytidylyltransferase | CTP + N-Acylneuraminate -> PPi + CMP-N-acylneuraminate | cytosol | 2.7.7.43 | - | -
CDP-diacylglycerol synthetase (n-C12:0) | CTP + 1,2-didodecanoyl-sn-glycerol 3-phosphate <-> PPi + CDP-1,2-didodecanoylglycerol | cytosol | 2.7.7.41 | - | -
Phosphatidylglycerol synthase (n-C12:0) | Glycerol-3-phosphate + CDP-1,2-didodecanoylglycerol <-> CMP + Phosphatidylglycerophosphate didodecanoyl | cytosol | 2.7.8.5 | - | -
phosphatidylglycerol phosphate phosphatase (n-C14:0) | H2O + Phosphatidylglycerophosphate didodecanoyl -> Phosphate + H+ + Phosphatidylglycerol didodecanoyl | cytosol | 3.1.3.27 | - | -
CDP-diacylglycerol synthetase (n-C14:0) | CTP + 1,2-ditetradecanoyl-sn-glycerol 3-phosphate <-> PPi + CDP-1,2-ditetradecanoylglycerol | cytosol | 2.7.7.41 | - | -
Phosphatidylglycerol synthase (n-C14:0) | Glycerol-3-phosphate + CDP-1,2-ditetradecanoylglycerol <-> CMP + Phosphatidylglycerophosphate ditetradecanoyl | cytosol | 2.7.8.5 | - | -
phosphatidylglycerol phosphate phosphatase (n-C14:0) | H2O + Phosphatidylglycerophosphate ditetradecanoyl -> Phosphate + H+ + Phosphatidylglycerol ditetradecanoyl | cytosol | 3.1.3.27 | - | -
CDP-diacylglycerol synthetase (n-C14:1) | CTP + 1,2-ditetradec-7-enoyl-sn-glycerol 3-phosphate <-> PPi + CDP-1,2-ditetradec-7-enoylglycerol | cytosol | 2.7.7.41 | - | -
Phosphatidylglycerol synthase (n-C14:1) | Glycerol-3-phosphate + CDP-1,2-ditetradec-7-enoylglycerol <-> CMP + Phosphatidylglycerophosphate ditetradec-7-enoyl | cytosol | 2.7.8.5 | - | -
phosphatidylglycerol phosphate phosphatase (n-C14:1) | H2O + Phosphatidylglycerophosphate ditetradec-7-enoyl -> Phosphate + H+ + Phosphatidylglycerol ditetradec-7-enoyl | cytosol | 3.1.3.27 | - | -
CDP-diacylglycerol synthetase (n-C16:0) | CTP + 1,2-dihexadecanoyl-sn-glycerol 3-phosphate <-> PPi + CDP-1,2-dihexadecanoylglycerol | cytosol | 2.7.7.41 | - | -
Phosphatidylglycerol synthase (n-C16:0) | Glycerol-3-phosphate + CDP-1,2-dihexadecanoylglycerol -> CMP + Phosphatidylglycerophosphate dihexadecanoyl | cytosol | 2.7.8.5 | - | -
phosphatidylglycerol phosphate phosphatase (n-C16:0) | H2O + Phosphatidylglycerophosphate dihexadecanoyl -> Phosphate + H+ + Phosphatidylglycerol dihexadecanoyl | cytosol | 3.1.3.27 | - | -
CDP-diacylglycerol synthetase (n-C16:1) | CTP + 1,2-dihexadec-9-enoyl-sn-glycerol 3-phosphate <-> PPi + CDP-1,2-dihexadec-9-enoylglycerol | cytosol | 2.7.7.41 | - | -
Phosphatidylglycerol synthase (n-C16:1) | Glycerol-3-phosphate + CDP-1,2-dihexadec-9-enoylglycerol <-> CMP + Phosphatidylglycerophosphate dihexadec-9-enoyl | cytosol | 2.7.8.5 | - | -
phosphatidylglycerol phosphate phosphatase (n-C16:1) | H2O + Phosphatidylglycerophosphate dihexadec-9-enoyl -> Phosphate + H+ + Phosphatidylglycerol dihexadec-9-enoyl | cytosol | 3.1.3.27 | - | -
CDP-diacylglycerol synthetase (n-C18:0) | CTP + 1,2-dioctadecanoyl-sn-glycerol 3-phosphate <-> PPi + CDP-1,2-dioctadecanoylglycerol | cytosol | 2.7.7.41 | - | -
Phosphatidylglycerol synthase (n-C18:0) | Glycerol-3-phosphate + CDP-1,2-dioctadecanoylglycerol <-> CMP + Phosphatidylglycerophosphate dioctadecanoyl | cytosol | 2.7.8.5 | - | -
phosphatidylglycerol phosphate phosphatase (n-C18:0) | H2O + Phosphatidylglycerophosphate dioctadecanoyl -> Phosphate + H+ + Phosphatidylglycerol dioctadecanoyl | cytosol | 3.1.3.27 | - | -
CDP-diacylglycerol synthetase (n-C18:1) | CTP + 1,2-dioctadec-11-enoyl-sn-glycerol 3-phosphate <-> PPi + CDP-1,2-dioctadec-11-enoylglycerol | cytosol | 2.7.7.41 | - | -
Phosphatidylglycerol synthase (n-C18:1) | Glycerol-3-phosphate + CDP-1,2-dioctadec-11-enoylglycerol <-> CMP + Phosphatidylglycerophosphate dioctadec-11-enoyl | cytosol | 2.7.8.5 | - | -
phosphatidylglycerol phosphate phosphatase (n-C18:1) | H2O + Phosphatidylglycerophosphate dioctadec-11-enoyl -> Phosphate + H+ + Phosphatidylglycerol dioctadec-11-enoyl | cytosol | 3.1.3.27 | - | -
ribonucleoside-triphosphate reductase (CTP) (flavodoxin) | CTP + flavodoxin (reduced) <-> H2O + dCTP + flavodoxin (oxidized) | cytosol | - | - | -
flavodoxin reductase (NADPH) | NADPH + H+ + flavodoxin (oxidized) <-> NADP + flavodoxin (reduced) | cytosol | 1.18.1.2 | - | -
ribonucleoside-triphosphate reductase (ATP) (flavodoxin) | ATP + flavodoxin (reduced) <-> H2O + dATP + flavodoxin (oxidized) | cytosol | - | - | -
rxn90003 | H+ + dATP + 3-Phosphoglycerate <-> dADP + 1,3-Bisphospho-D-glycerate | cytosol | 2.7.2.3 | - | -
rxn90002 | H+ + 3-Phosphoglycerate + dGTP <-> 1,3-Bisphospho-D-glycerate + dGDP | cytosol | 2.7.2.3 | - | -
mevalonate kinase (ctp) | CTP + Mevalonic acid -> CDP + 5-phosphomevalonate | cytosol | 2.7.1.36 | - | -
isoheptadecanoyl-phosphatidate cytidylyltransferase | CTP + 1,2-diisoheptadecanoyl-sn-glycerol 3-phosphate <-> PPi + CDP-1,2-diisoheptadecanoylglycerol | cytosol | 2.7.7.41 | - | -
isoheptadecanoyl-CDPdiacylglycerol:sn-glycerol-3-phosphate 3-phosphatidyltransferase | Glycerol-3-phosphate + CDP-1,2-diisoheptadecanoylglycerol -> CMP + Diisoheptadecanoylphosphatidylglycerophosphate | cytosol | 2.7.8.5 | - | -
isoheptadecanoyl-Phosphatidylglycerophosphate phosphohydrolase | H2O + Diisoheptadecanoylphosphatidylglycerophosphate -> Phosphate + H+ + Diisoheptadecanoylphosphatidylglycerol | cytosol | 3.1.3.27 | - | -
anteisoheptadecanoyl-phosphatidate cytidylyltransferase | CTP + 1,2-dianteisoheptadecanoyl-sn-glycerol 3-phosphate <-> PPi + CDP-1,2-dianteisoheptadecanoylglycerol | cytosol | 2.7.7.41 | - | -
anteisoheptadecanoyl-CDPdiacylglycerol:sn-glycerol-3-phosphate 3-phosphatidyltransferase | Glycerol-3-phosphate + CDP-1,2-dianteisoheptadecanoylglycerol -> CMP + Dianteisoheptadecanoylphosphatidylglycerophosphate | cytosol | 2.7.8.5 | - | -
anteisoheptadecanoyl-Phosphatidylglycerophosphate phosphohydrolase | H2O + Dianteisoheptadecanoylphosphatidylglycerophosphate -> Phosphate + H+ + Dianteisoheptadecanoylphosphatidylglycerol | cytosol | 3.1.3.27 | - | -
isotetradecanoyl-phosphatidate cytidylyltransferase | CTP + 1,2-diisotetradecanoyl-sn-glycerol 3-phosphate <-> PPi + CDP-1,2-diisotetradecanoylglycerol | cytosol | 2.7.7.41 | - | -
isotetradecanoyl-CDPdiacylglycerol:sn-glycerol-3-phosphate 3-phosphatidyltransferase | Glycerol-3-phosphate + CDP-1,2-diisotetradecanoylglycerol -> CMP + Diisotetradecanoylphosphatidylglycerophosphate | cytosol | 2.7.8.5 | - | -
isotetradecanoyl-Phosphatidylglycerophosphate phosphohydrolase | H2O + Diisotetradecanoylphosphatidylglycerophosphate -> Phosphate + H+ + Diisotetradecanoylphosphatidylglycerol | cytosol | 3.1.3.27 | - | -
isopentadecanoyl-phosphatidate cytidylyltransferase | CTP + 1,2-diisopentadecanoyl-sn-glycerol 3-phosphate <-> PPi + CDP-1,2-diisopentadecanoylglycerol | cytosol | 2.7.7.41 | - | -
isopentadecanoyl-CDPdiacylglycerol:sn-glycerol-3-phosphate 3-phosphatidyltransferase | Glycerol-3-phosphate + CDP-1,2-diisopentadecanoylglycerol -> CMP + Diisopentadecanoylphosphatidylglycerophosphate | cytosol | 2.7.8.5 | - | -
isopentadecanoyl-Phosphatidylglycerophosphate phosphohydrolase | H2O + Diisopentadecanoylphosphatidylglycerophosphate -> Phosphate + H+ + Diisopentadecanoylphosphatidylglycerol | cytosol | 3.1.3.27 | - | -
anteisopentadecanoyl-phosphatidate cytidylyltransferase | CTP + 1,2-dianteisopentadecanoyl-sn-glycerol 3-phosphate <-> PPi + CDP-1,2-dianteisopentadecanoylglycerol | cytosol | 2.7.7.41 | - | -
anteisopentadecanoyl-CDPdiacylglycerol:sn-glycerol-3-phosphate 3-phosphatidyltransferase | Glycerol-3-phosphate + CDP-1,2-dianteisopentadecanoylglycerol -> CMP + Dianteisopentadecanoylphosphatidylglycerophosphate | cytosol | 2.7.8.5 | - | -
anteisopentadecanoyl-Phosphatidylglycerophosphate phosphohydrolase | H2O + Dianteisopentadecanoylphosphatidylglycerophosphate -> Phosphate + H+ + Dianteisopentadecanoylphosphatidylglycerol | cytosol | 3.1.3.27 | - | -
isohexadecanoyl-phosphatidate cytidylyltransferase | CTP + 1,2-diisohexadecanoyl-sn-glycerol 3-phosphate <-> PPi + CDP-1,2-diisohexadecanoylglycerol | cytosol | 2.7.7.41 | - | -
isohexadecanoyl-CDPdiacylglycerol:sn-glycerol-3-phosphate 3-phosphatidyltransferase | Glycerol-3-phosphate + CDP-1,2-diisohexadecanoylglycerol -> CMP + Diisohexadecanoylphosphatidylglycerophosphate | cytosol | 2.7.8.5 | - | -
isohexadecanoyl-Phosphatidylglycerophosphate phosphohydrolase | H2O + Diisohexadecanoylphosphatidylglycerophosphate -> Phosphate + H+ + Diisohexadecanoylphosphatidylglycerol | cytosol | 3.1.3.27 | - | -
peptide-L-methionine:thioredoxin-disulfide S-oxidoreductase | H2O + trdox + Peptide-L-methionine <-> trdrd + Peptide-L-methionine (S)-S-oxide | cytosol | 1.8.4.11 | - | -
2'-Deoxyribonucleoside diphosphate:oxidized-thioredoxin | trdrd + Ribonucleoside diphosphate -> H2O + 2'-Deoxyribonucleoside diphosphate + trdox | cytosol | 1.17.4.1 | - | -
L-methionine:thioredoxin-disulfide S-oxidoreductase | H2O + L-Methionine + trdox <-> trdrd + L-Methionine (S)-S-oxide | cytosol | 1.8.4.11, 1.8.4.13 | - | -
2'-Deoxyribonucleoside triphosphate:oxydized-thioredoxin | Ribonucleoside triphosphate + trdrd -> H2O + 2'-Deoxyribonucleoside triphosphate + trdox | cytosol | 1.17.4.2 | - | -
peptide-methionine:thioredoxin-disulfide S-oxidoreductase | H2O + trdox + Peptide-L-methionine <-> trdrd + Peptide-L-methionine (R)-S-oxide | cytosol | 1.8.4.12 | - | -
acetyl-phosphate trimethylamine:thioredoxin disulfide | Phosphate + 2 H+ + BET + trdrd -> H2O + Acetylphosphate + (CH3)3N + trdox | cytosol | 1.21.4.4 | - | -
Taurodeoxycholate amidohydrolase | H2O + Taurodeoxycholate <-> Taurine + Deoxycholate | cytosol | 3.5.1.24 | - | -
D-Glucose-6-phosphate ketol-isomerase | D-glucose-6-phosphate <-> D-fructose-6-phosphate | cytosol | 5.3.1.9 | - | -
Pyrophosphate:D-fructose-6-phosphate 1-phosphotransferase | PPi + D-fructose-6-phosphate -> Phosphate + H+ + D-fructose-1,6-bisphosphate | cytosol | 2.7.1.90 | - | -
D-Mannose-6-phosphate ketol-isomerase | D-mannose-6-phosphate <-> D-fructose-6-phosphate | cytosol | 5.3.1.8 | - | -
5-Methyltetrahyfrofolate:(acceptor) oxidoreductase | 5-10-Methylenetetrahydrofolate + FADH2 <-> FAD + 5-Methyltetrahydrofolate | cytosol | 1.5.1.20, 1.7.99.5 | - | -
S-(5-deoxy-D-ribos-5-yl)-L-homocysteine homocysteine-lyase | H2O + S-Ribosylhomocysteine -> D-Ribose + Homocysteine | cytosol | 4.4.1.21 | - | -
N-D-ribosylpurine ribohydrolase | H2O + Nebularine <-> D-Ribose + Purine | cytosol | 3.2.2.1 | - | -
Purine nucleoside:orthophosphate ribosyltransferase | Phosphate + H+ + Nebularine <-> Purine + Ribose 1-phosphate | cytosol | 2.4.2.1 | - | -
Pyrimidine-nucleoside:orthophosphate alpha-D-ribosyltransferase | Phosphate + N-D-Ribosylpyrimidine <-> Pyrimidine + Ribose 1-phosphate | cytosol | 2.4.2.2 | - | -
citrate hydro-lyase | Citrate <-> Isocitrate | cytosol | 4.2.1.3 | - | -
2,3-Dihydroxybenzoate:L-serine ligase | ATP + L-Serine + 2,3-Dihydroxybenzoate -> ADP + Phosphate + H+ + 2,3-Dihydroxy-N-benzoyl-L-serine | cytosol | 6.3.2.14 | - | -
2,3-Dihydroxybenzoate:L-serine ligase | ATP + L-Serine + 2,3-Dihydroxybenzoate -> PPi + AMP + 2,3-Dihydroxy-N-benzoyl-L-serine | cytosol | 6.3.2.14 | - | -
Lactose 6-phosphate galactohydrolase | H2O + Lactose-6-phosphate -> Phosphate + H+ + LACT | cytosol | 3.2.1.23 | - | -
Lactose galactohydrolase | H2O + LACT -> D-Glucose + Galactose | cytosol | 3.2.1.108, 3.2.1.23 | - | -
Amylomaltase (maltohexaose) | Maltose + Maltohexaose <-> D-Glucose + Maltoheptaose | cytosol | 2.4.1.25 | - | -
Glucokinase | ATP + D-Glucose -> ADP + beta-D-Glucose 6-phosphate | cytosol | 2.7.1.2 | - | -
beta-glucosidase (methyl-alpha-D-glucoside) | H2O + alpha-Methyl-D-glucoside <-> D-Glucose + Methanol | cytosol | 3.2.1.21 | - | -
beta-glucosidase | H2O + beta-Methylglucoside <-> D-Glucose + Methanol | cytosol | 3.2.1.21 | - | -
Protein-L-glutamate-O4-methyl-ester acylhydrolase | H2O + Protein glutamate methyl ester <-> H+ + Methanol + Protein glutamate | cytosol | 3.1.1.61 | - | -
S-Adenosyl-L-methionine:protein-L-glutamate O-methyltransferase | S-Adenosyl-L-methionine + Protein glutamate -> S-Adenosyl-homocysteine + Protein glutamate methyl ester | cytosol | 2.1.1.80 | - | -
uroporphyrinogen methyltransferase | 2 S-Adenosyl-L-methionine + UroporphyrinogenIII <-> 2 S-Adenosyl-homocysteine + 4 H+ + Sirohydrochlorin | cytosol | 2.1.1.107 | - | -
sirohydrochlorin ferrochelatase | Fe2+ + Sirohydrochlorin <-> 2 H+ + Siroheme | cytosol | - | - | -
butanoate:NAD+ delta2-oxidoreductase | NADH + H+ + 2-Butenoate -> NAD + Butyrate | cytosol | 1.3.1.31 | - | -
N-Acyl-O-acetylneuraminate O-acetylesterase | H2O + N-Acetyl-O-acetylneuraminate -> Acetate + H+ + Neu5Ac | cytosol | 3.1.1.53 | - | -
Pyrimidine-5'-nucleotide phosphoribo(deoxyribo)hydrolase | H2O + Pyrimidine 5'-nucleotide -> 3 H+ + ribose-5-phosphate + Pyrimidine | cytosol | 3.2.2.10 | - | -
Shikimate:NADP+ 5-oxidoreductase | NADPH + H+ + 5-Dehydroshikimate -> NADP + Shikimate | cytosol | 1.1.1.25 | - | -
2-Acyl-sn-glycero-3-phosphocholine acylhydrolase | H2O + 3-Lysolecithin -> Carboxylic acid + H+ + Glycerophosphocholine | cytosol | 3.1.1.5 | - | -
D-O-Phosphoserine phosphohydrolase | H2O + D-O-Phosphoserine -> Phosphate + H+ + D-Serine | cytosol | 3.1.3.3 | - | -
2-Propyn-1-al:NAD+ oxidoreductase | H2O + NAD + 2-Propyn-1-al -> NADH + 2 H+ + Propynoate | cytosol | 1.2.1.3 | - | -
dTDPglucose 4-epimerase | dTDPglucose <-> dTDP-galactose | cytosol | 5.1.3.2 | - | -
2-Acetolactate methylmutase | 2-Oxo-3-hydroxyisovalerate -> ALCTT | cytosol | 5.4.99.3, 1.1.1.86 | - | -
(2R,3S)-2,3-dimethylmalate hydro-lyase (dimethylmaleate-forming) | (2R,3S)-2,3-Dimethylmalate <-> H2O + Dimethylmaleic acid | cytosol | 4.2.1.85 | - | -
Galactosylglycerol galactohydrolase | H2O + Galactosylglycerol -> Glycerol + Galactose | cytosol | 3.2.1.23 | - | -
(S,S)-Butane-2,3-diol:NAD+ oxidoreductase | NAD + (S,S)-2,3-Butanediol <-> NADH + H+ + (S)-Acetoin | cytosol | 1.1.1.76 | - | -
Digalactosylceramide galactohydrolase | H2O + Digalactosylceramide -> Galactose + Cerebroside | cytosol | 3.2.1.22 | - | -
N-Acetylmuramoyl-Ala amidohydrolase | H2O + N-Acetylmuramoyl-Ala <-> L-Alanine + N-Acetyl-D-muramoate | cytosol | 3.5.1.28 | - | -
N-Acetylmuramoyl-Ala amidohydrolase | H2O + N-Acetylmuramoyl-Ala <-> L-Alanine + N-Acetylmuramate | cytosol | 3.5.1.28 | - | -
Trihexosylceramide N-acetylhexosaminohydrolase | H2O + Globoside -> N-Acetyl-D-chondrosamine + Trihexosylceramide | cytosol | 3.2.1.52 | - | -
3-Phospho-D-erythronate hydro-lyase | 3-Phospho-D-erythronate <-> H2O + Phosphoenol-4-deoxy-3-tetrulosonate | cytosol | 4.2.1.11 | - | -
(S)-4-Amino-5-oxopentanoate:NADP+ 5-oxidoreductase | NADP + Phosphate + L-Glutamate1-semialdehyde <-> NADPH + L-Glutamyl 1-phosphate | cytosol | 1.2.1.41 | - | -
3beta-hydroxy-4beta-methyl-5alpha-cholest-7-ene-4alpha- | NAD + 3beta-Hydroxy-4beta-methyl-5alpha-cholest-7-ene-4alpha-carboxylate <-> NADH + CO2 + 4alpha-Methyl-5alpha-cholest-7-en-3-one | cytosol | 1.1.1.170 | - | -